Phenylalanine metabolism in Klebsiella pneumoniae CHS222
Subsystem of AGORA2 Klebsiella pneumoniae CHS222, a genome-scale metabolic model of Klebsiella pneumoniae CHS222, version 2.01. It holds 22 reactions and 27 genes.
Reactions are grouped by the subsystem they have in other AGORA2 strains.

reaction | equation | compartment | EC | gene rule | PMID
3HCINNMH: 3-hydroxycinnamate hydroxylase | 3-hydroxycinnamic acid + proton + Nicotinamide adenine dinucleotide - reduced + O2 => 2,3-dihydroxicinnamic acid + Water + Nicotinamide adenine dinucleotide | cytoplasm | 1.14.13.- | Klebsiella_pneumoniae_CHS222__.RAST.CDS.377 | -
3HPPPNH: 3-(3-hydroxy-phenyl)propionate hydroxylase | 3-(3-hydroxy-phenyl)propionate + proton + Nicotinamide adenine dinucleotide - reduced + O2 => 3-(2,3-Dihydroxyphenyl)propanoate + Water + Nicotinamide adenine dinucleotide | cytoplasm | 1.14.13.- | Klebsiella_pneumoniae_CHS222__.RAST.CDS.377 | -
DDPA: 3-deoxy-D-arabino-heptulosonate 7-phosphate synthetase | D-Erythrose 4-phosphate + Water + Phosphoenolpyruvate => 2-Dehydro-3-deoxy-D-arabino-heptonate 7-phosphate + hydrogenphosphate | cytoplasm | 4.1.2.15 | unknown gene and (Klebsiella_pneumoniae_CHS222__.RAST.CDS.1400 or Klebsiella_pneumoniae_CHS222__.RAST.CDS.4319 or Klebsiella_pneumoniae_CHS222__.RAST.CDS.425) and unknown gene | -
DHQS: 3-dehydroquinate synthase | 2-Dehydro-3-deoxy-D-arabino-heptonate 7-phosphate => 3-Dehydroquinate + hydrogenphosphate | cytoplasm | 4.2.3.4 | Klebsiella_pneumoniae_CHS222__.RAST.CDS.2337 | -
DHQTi: 3-dehydroquinate dehydratase, irreversible | 3-Dehydroquinate => 3-Dehydroshikimate + Water | cytoplasm | 4.2.1.10 | Klebsiella_pneumoniae_CHS222__.RAST.CDS.3519 or Klebsiella_pneumoniae_CHS222__.RAST.CDS.2221 | -
SHK3Dr: shikimate dehydrogenase | 3-Dehydroshikimate + proton + Nicotinamide adenine dinucleotide phosphate - reduced <=> Nicotinamide adenine dinucleotide phosphate + Shikimate | cytoplasm | 1.1.1.25 | Klebsiella_pneumoniae_CHS222__.RAST.CDS.383 or Klebsiella_pneumoniae_CHS222__.RAST.CDS.3856 or Klebsiella_pneumoniae_CHS222__.RAST.CDS.2258 or Klebsiella_pneumoniae_CHS222__.RAST.CDS.3521 or Klebsiella_pneumoniae_CHS222__.RAST.CDS.2969 | -
SHKK: shikimate kinase | ATP + Shikimate => ADP + proton + Shikimate 5-phosphate | cytoplasm | 2.7.1.71 | Klebsiella_pneumoniae_CHS222__.RAST.CDS.2338 or Klebsiella_pneumoniae_CHS222__.RAST.CDS.3796 | -
PSCVT: 3-phosphoshikimate 1-carboxyvinyltransferase | Phosphoenolpyruvate + Shikimate 5-phosphate <=> 5-O-(1-Carboxyvinyl)-3-phosphoshikimate + hydrogenphosphate | cytoplasm | 2.5.1.19 | Klebsiella_pneumoniae_CHS222__.RAST.CDS.4551 | -
CHORS: chorismate synthase | 5-O-(1-Carboxyvinyl)-3-phosphoshikimate => chorismate + hydrogenphosphate | cytoplasm | 4.2.3.5 | Klebsiella_pneumoniae_CHS222__.RAST.CDS.1145 | -
CHORM: chorismate mutase | chorismate => Prephenate | cytoplasm | 5.4.99.5 | - | -
LARGNAT: L-arogenate:2-oxoglutarate aminotransferase | L-Arogenate + Oxaloacetate <=> L-aspartate + Prephenate | cytoplasm | 2.6.1.57 | Klebsiella_pneumoniae_CHS222__.RAST.CDS.3012 or Klebsiella_pneumoniae_CHS222__.RAST.CDS.5090 | -
PPNDH: prephenate dehydratase | proton + Prephenate => Carbon dioxide + Water + keto-phenylpyruvate | cytoplasm | 4.2.1.51 | Klebsiella_pneumoniae_CHS222__.RAST.CDS.1397 | -
PHETA1: Phenylalanine Transaminase | 2-Oxoglutarate + L-phenylalanine <=> L-glutamate + keto-phenylpyruvate | cytoplasm | 2.6.1.1, 2.6.1.42, 2.6.1.5, 2.6.1.57, 2.6.1.58, 2.6.1.9 | Klebsiella_pneumoniae_CHS222__.RAST.CDS.3012 or Klebsiella_pneumoniae_CHS222__.RAST.CDS.5090 or (unknown gene and Klebsiella_pneumoniae_CHS222__.RAST.CDS.887) | -
PPOR: Phenylpyruvate:Oxygen Oxidoreductase (Hydroxylating, Decarboxylating) | O2 + keto-phenylpyruvate => 2-Hydroxyphenylacetate + Carbon dioxide | cytoplasm | 1.13.11.27 | Klebsiella_pneumoniae_CHS222__.RAST.CDS.385 | -
HKNDDH: 2-hydroxy-6-ketonona-2,4-dienedioic acid hydrolase | Water + 2-Hydroxy-6-oxonona-2,4-diene-1,9-dioate => proton + 2-Oxopent-4-enoate + Succinate | cytoplasm | 3.7.1.- | Klebsiella_pneumoniae_CHS222__.RAST.CDS.375 | -
OP4ENH: 2-oxopent-4-enoate hydratase | Water + 2-Oxopent-4-enoate => 4-Hydroxy-2-oxopentanoate | cytoplasm | 4.2.1.80 | Klebsiella_pneumoniae_CHS222__.RAST.CDS.374 | -
HOPNTAL: 4-hydroxy-2-oxopentanoate aldolase | 4-Hydroxy-2-oxopentanoate => Acetaldehyde + Pyruvate | cytoplasm | 4.1.3.39 | Klebsiella_pneumoniae_CHS222__.RAST.CDS.372 | -
HKNTDH: 2-hydroxy-6-ketononotrienedioate hydrolase | Water + 2-hydroxy-6-ketononatrienedioate => Fumarate + proton + 2-Oxopent-4-enoate | cytoplasm | 3.7.1.14 | Klebsiella_pneumoniae_CHS222__.RAST.CDS.375 | -
MELTOX: Melilotate 3-monooxygenase | proton + Melilotate + Nicotinamide adenine dinucleotide - reduced + O2 => 3-(2,3-Dihydroxyphenyl)propanoate + Water + Nicotinamide adenine dinucleotide | cytoplasm | 1.14.13.4 | Klebsiella_pneumoniae_CHS222__.RAST.CDS.377 | -
QUIDH: Quinate:pyrroloquinoline-quinone 5-oxidoreductase | Pyrroloquinoline-quinone + Quinate => 3-Dehydroquinate + Reduced pyrroloquinoline-quinone | cytoplasm | 1.1.99.25 | Klebsiella_pneumoniae_CHS222__.RAST.CDS.206 | -
r0545: Phenylacetaldehyde:NAD+ Oxidoreductase Phenylalanine Metabolism Styrene Degradation | Water + Nicotinamide adenine dinucleotide + phenylacetaldehyde => 2 proton + Nicotinamide adenine dinucleotide - reduced + phenylacetate | cytoplasm | 1.2.1.5 | Klebsiella_pneumoniae_CHS222__.RAST.CDS.5113 | -
PACCOAL: Phenylacetate Coenzyme A Ligase | ATP + Coenzyme A + phenylacetate => AMP + phenylacetyl-CoA(4-) + Diphosphate | cytoplasm | 6.2.1.30 | Klebsiella_pneumoniae_CHS222__.RAST.CDS.5128 | -